Organism: Rattus norvegicus (translated from human by orthology)
Evidence: text mining, prediction, high-throughput screens or automatic expansion of pathway diagrams; not curated as such by hand

Text-mined or predicted regulation:
1. A0A0G2JSI8 regulates transcription of [this gene product] [HTRIdb, PAZAR, DoRothEA confidence D; PMID 20610535]
2. Transcription factors without a cited paper, each regulates transcription of [this gene product]: A0A8I5ZMQ8, Tfap2c [ENCODE-distal, PAZAR, DoRothEA confidence D]; A0A8I6AKC1, A6HIJ2, Atf2, [this gene product], Nfkb2, Rbpj, Rela, Relb, Stat5b, Tcf7 [ReMap, DoRothEA confidence D]; Cebpb, Egr1, Ep300, Max, Myc, Smarcc1, Smc3, Tfap2a [ENCODE-distal]; Ebf1 [ENCODE-proximal, ReMap, DoRothEA confidence D]; Esr1, Ets1, Fos, Foxa1, Gata2, Gata3, Hnf4a [PAZAR, DoRothEA confidence D]; Nfkb1, Runx3 [ARACNe-GTEx, ReMap, DoRothEA confidence C]

Target: Batf
Identifier: D4A7E1
Protein name: Basic leucine zipper transcriptional factor ATF-like